MapMan bin: Vesicle trafficking > post-Golgi trafficking > clathrin coated vesicle (CCV) machinery > TPLATE cargo co-adaptor complex > component EH
Species: Brachypodium distachyon
Database: MapMan bin assignment (PLAZA 5.0)
Identifier: 22.3.1.7.7
Parent bin: Vesicle trafficking > post-Golgi trafficking > clathrin coated vesicle (CCV) machinery > TPLATE cargo co-adaptor complex

Genes assigned to this bin (2):
- LOC100827928 (epidermal growth factor receptor substrate 15)
- LOC100838068 (epidermal growth factor receptor substrate 15-like 1)
